Organism: Thermovirga lienii DSM 17291. Proteins placed by automatic annotation (unreviewed entries).

Sub-pathway: 3-deoxy-D-manno-octulosonate from D-ribulose 5-phosphate
Step 2 of 3: 3-deoxy-8-phosphooctulonate synthase (EC 2.5.1.55). Genes: kdsA (Tlie_0559, G7V8D2)
  D-arabinose 5-phosphate + phosphoenolpyruvate + H2O = 3-deoxy-alpha-D-manno-2-octulosonate-8-phosphate + phosphate [RHEA:14053]

Pathway: 3-deoxy-D-manno-octulosonate biosynthesis (carbohydrate biosynthesis) in Thermovirga lienii DSM 17291.
